Organism: Vreelandella populi. Proteins placed by automatic annotation (unreviewed entries).

Sub-pathway: CMP-3-deoxy-D-manno-octulosonate from 3-deoxy-D-manno-octulosonate and CTP
Step 1 of 1: 3-deoxy-manno-octulosonate cytidylyltransferase (EC 2.7.7.38). Genes: kdsB (ELY37_07220, A0A433LAM6)
  3-deoxy-alpha-D-manno-oct-2-ulosonate + CTP = CMP-3-deoxy-beta-D-manno-octulosonate + diphosphate [RHEA:23448]

Pathway: CMP-3-deoxy-D-manno-octulosonate biosynthesis (nucleotide-sugar biosynthesis) in Vreelandella populi.
